Organism: Kocuria sediminis. Proteins placed by automatic annotation (unreviewed entries).

Member: trehalose-phosphatase (EC 3.1.3.12). Genes: otsB (GMA12_05610, A0A6N8GK36)
  alpha,alpha-trehalose 6-phosphate + H2O = alpha,alpha-trehalose + phosphate [RHEA:23420]
Other members. Genes: treZ (GMA12_04310, A0A6N8GGU0)

Pathway: trehalose biosynthesis (glycan biosynthesis) in Kocuria sediminis.
